Organism: Salvia miltiorrhiza Bunge
Source: RedsageCyc enzyme list, placed on PMN pathways by enzyme name (computationally predicted pathway/genome database)

Steps:
1. GTP + 2 hydroxyl radical => 8-oxo-GTP + H2O (spontaneous)
2. 8-oxo-GTP + H2O => H+ + 8-oxo-GMP + diphosphate (EC 3.6.1.55)
   no enzyme is linked to this step in the database
3. dGTP + 2 hydroxyl radical => 8-oxo-dGTP + H2O (spontaneous)
4. 8-oxo-dGTP + H2O => H+ + 8-oxo-dGMP + diphosphate (EC 3.6.1.55)
   enzyme: 8-oxo-dGTP diphosphatase, encoded by SMIL_00004226, SMIL_00009068, SMIL_00012595

Genes (3): SMIL_00004226, SMIL_00009068, SMIL_00012595

Pathway name: oxidized GTP and dGTP detoxification

Identifier: PWY-6502
Synonyms: oxidized GTP and dGTP detoxification I; oxidized guanosine triphosphate and deoxyguanosine triphosphate detoxification I; 8-oxo-7,8-dihydro-guanosine-triphosphate and 8-oxo-7,8-dihydro-deoxyguanosine-triphosphate I
Pathway class: Metabolic Clusters; 8-oxo-GTP and 8-oxo-dGTP Detoxification
Evidence in the reference record: experimental

Summary (from the reference record of this pathway):
General background Maintenance of genomic and transcriptomic integrity is a vital goal of all organisms. Cells are often subjected to reactive oxygen species (ROS), such as hydroxyl radical, that can arise from due to oxidative stress, ionizing radiation, and certain aspects of normal cellular metabolism. These ROS can modify nucletide bases and cause problems during DNA replication and RNA transcription. This damage can occur on free nucleotides or in the context of DNA or RNA macromolecules. Organisms have evolved several strategies for trying to combat the damage that can be caused by oxidative stress, including this pathway that is involved in eliminating a source of potentially mutagenic nucleotides before they can be used for DNA replication or mRNA transcription. Oxidation of the free GTP and dGTP can occur spontaneously in cells when a hydroxyl radical attacks the C8 position of the purine base guanine [PMID 16863995]. If the 8-oxo-7,8-dihydro-2'-dGTP is incorporated into DNA, it can mispair with a C or an A and lead to G:C ->T:A or A:T -> C:G transversions respectively, although the A:T to C:G transversion seems to be more common in vivo ([PMID 1309939]). Similarly, an 8-oxo-7,8-dihydro-2'-GTP can be incorrectly incorporated opposite an adenosine residue during RNA transcription [PMID 17804481]. To prevent these errors, a Nudix hydrolase acts to remove a pyrophophate group from the oxidized nucelotides, thus, rendering them incompetent for incorporation into DNA or RNA. It is important to note that there is evidence from humans that 8-oxo-7,8-dihydro-2'-dGMP cannot be re-phosphorylated by the guanylate kinase enzyme [PMID 7819228]. Oxidized (d)GTP appears to be a potentially major source of genetic lesions. Both mutant E.coli and eukaryotes show marked increases in DNA and RNA errors when this pathway is blocked. And the errors caused by the failure of this pathway may be linked to cancer and other DNA-damage related diseases [PMID 1309939, 17804481]. About this pathway The ROS-induced steps shown in this pathway occur spontaneously. The subsequent de-toxification of the damaged free nucleotides is carried out by the members of the Nudix family of hydrolases. MutT from E.coli was the first characterized protein shown to have this protective pyrophosphatase activity [PMID 9311918]. Homologs of this protein have been functionally characterized in species as distantly related as humans [PMID 1332067], the yeast S. cerevisiae [PMID 15475388], and Arabidopsis plants [PMID 15878881, 17804481] suggesting that this is a widely conserved pathway for preventing genomic and transcriptomic errors in the presence of ROS. In humans, 8-oxo-dGMP is further degraded to 8-oxo-deoxyguanosine which can exit through the cell membrane, and end up in the urine where it is used as a diagnostic measurement of oxidative stress [PMID 7819228]. It is unclear what downstream steps are used to remove or recycle 8-oxo-GMP or 8-oxo-dGMP in other organisms.
